lmbr1l
Organism: Xenopus tropicalis

Ligands in cell-cell communication lists:
- obp: listed by ConnectomeDB2025; inferred from the human pair; PMID 11287427